# Purine metabolism - Blautia sp. SC05B48
KEGG pathway blab00230
Organism: Blautia sp. SC05B48 (Prokaryotes > Bacteria > Clostridia > Blautia)
Genes are placed on KEGG's reference pathway by orthology. The organism may not use every step.
Class: Metabolism > Nucleotide metabolism

[De novo purine biosynthesis, PRPP + glutamine => IMP (module M00048, partly present)]
Step 1: 5-Phospho-alpha-D-ribose 1-diphosphate + L-Glutamine => 5-Phosphoribosylamine. 5-Phosphoribosylamine + Diphosphate + L-Glutamate <=> L-Glutamine + 5-Phospho-alpha-D-ribose 1-diphosphate + H2O (R01072, EC 2.4.2.14). Catalysed by amidophosphoribosyltransferase: EYS05_00745, EYS05_15445.
Step 2: 5-Phosphoribosylamine => 5'-Phosphoribosylglycinamide. ATP + 5-Phosphoribosylamine + Glycine <=> ADP + Orthophosphate + 5'-Phosphoribosylglycinamide (R04144, EC 6.3.4.13). Catalysed by phosphoribosylamine---glycine ligase: purD (EYS05_17320).
Step 3: 5'-Phosphoribosylglycinamide => 5'-Phosphoribosyl-N-formylglycinamide. 10-Formyltetrahydrofolate + 5'-Phosphoribosylglycinamide <=> Tetrahydrofolate + 5'-Phosphoribosyl-N-formylglycinamide (R04325, EC 2.1.2.2). Catalysed by phosphoribosylglycinamide formyltransferase 1: EYS05_00005.
Step 4: 5'-Phosphoribosyl-N-formylglycinamide => 2-(Formamido)-N1-(5'-phosphoribosyl)acetamidine. ATP + 5'-Phosphoribosyl-N-formylglycinamide + L-Glutamine + H2O <=> ADP + Orthophosphate + 2-(Formamido)-N1-(5'-phosphoribosyl)acetamidine + L-Glutamate (R04463, EC 6.3.5.3). Catalysed by phosphoribosylformylglycinamidine synthase: EYS05_10795.
Step 5: 2-(Formamido)-N1-(5'-phosphoribosyl)acetamidine => Aminoimidazole ribotide. ATP + 2-(Formamido)-N1-(5'-phosphoribosyl)acetamidine <=> ADP + Orthophosphate + Aminoimidazole ribotide (R04208, EC 6.3.3.1). Catalysed by phosphoribosylformylglycinamidine cyclo-ligase: EYS05_00010.
Step 6: Aminoimidazole ribotide => 5-Carboxyamino-1-(5-phospho-D-ribosyl)imidazole. Reaction R07404. No gene is listed for this step.
Step 7: 5-Carboxyamino-1-(5-phospho-D-ribosyl)imidazole <=> 1-(5-Phospho-D-ribosyl)-5-amino-4-imidazolecarboxylate (R07405, EC 5.4.99.18). Catalysed by 5-(carboxyamino)imidazole ribonucleotide mutase: purE (EYS05_00015).
Step 8: 1-(5-Phospho-D-ribosyl)-5-amino-4-imidazolecarboxylate <=> 1-(5'-Phosphoribosyl)-5-amino-4-(N-succinocarboxamide)-imidazole. ATP + 1-(5-Phospho-D-ribosyl)-5-amino-4-imidazolecarboxylate + L-Aspartate <=> ADP + Orthophosphate + 1-(5'-Phosphoribosyl)-5-amino-4-(N-succinocarboxamide)-imidazole (R04591, EC 6.3.2.6). Catalysed by phosphoribosylaminoimidazole-succinocarboxamide synthase: EYS05_01340.
Step 9: 1-(5'-Phosphoribosyl)-5-amino-4-(N-succinocarboxamide)-imidazole <=> 1-(5'-Phosphoribosyl)-5-amino-4-imidazolecarboxamide. 1-(5'-Phosphoribosyl)-5-amino-4-(N-succinocarboxamide)-imidazole <=> Fumarate + 1-(5'-Phosphoribosyl)-5-amino-4-imidazolecarboxamide (R04559, EC 4.3.2.2). Catalysed by adenylosuccinate lyase: EYS05_11495.
Step 10: 1-(5'-Phosphoribosyl)-5-amino-4-imidazolecarboxamide => 1-(5'-Phosphoribosyl)-5-formamido-4-imidazolecarboxamide. 10-Formyltetrahydrofolate + 1-(5'-Phosphoribosyl)-5-amino-4-imidazolecarboxamide <=> Tetrahydrofolate + 1-(5'-Phosphoribosyl)-5-formamido-4-imidazolecarboxamide (R04560, EC 2.1.2.3). Catalysed by phosphoribosylaminoimidazolecarboxamide formyltransferase / IMP cyclohydrolase: EYS05_12140.
Step 11: 1-(5'-Phosphoribosyl)-5-formamido-4-imidazolecarboxamide <=> IMP. IMP + H2O <=> 1-(5'-Phosphoribosyl)-5-formamido-4-imidazolecarboxamide (R01127, EC 3.5.4.10). Catalysed by phosphoribosylaminoimidazolecarboxamide formyltransferase / IMP cyclohydrolase: EYS05_12140; IMP cyclohydrolase: EYS05_12135.

[Guanine ribonucleotide biosynthesis, IMP => GDP,GTP (module M00050, partly present)]
Step 1: IMP => Xanthosine 5'-phosphate. IMP + NAD+ + H2O <=> Xanthosine 5'-phosphate + NADH + H+ (R01130, EC 1.1.1.205). Catalysed by IMP dehydrogenase: guaB (EYS05_12125).
Step 2: Xanthosine 5'-phosphate => GMP. ATP + Xanthosine 5'-phosphate + Ammonia <=> AMP + Diphosphate + GMP (R01230, EC 6.3.5.2). Catalysed by GMP synthase (glutamine-hydrolysing): guaA (EYS05_04550). Alternatively: ATP + Xanthosine 5'-phosphate + L-Glutamine + H2O <=> AMP + Diphosphate + GMP + L-Glutamate (R01231, EC 6.3.5.2). Catalysed by GMP synthase (glutamine-hydrolysing): guaA.
Step 3: GMP <=> GDP. ATP + GMP <=> ADP + GDP (R00332, EC 2.7.4.8). Catalysed by guanylate kinase: EYS05_06690, EYS05_16245.
Step 4: GDP <=> GTP. Reaction R00330. No gene is listed for this step.

[Adenine ribonucleotide degradation, AMP => Urate (module M00958, partly present)]
Step 1: AMP => IMP. Reaction R00181. No gene is listed for this step.
Step 2: IMP => Inosine. IMP + H2O <=> Inosine + Orthophosphate (R01126, EC 3.1.3.5). Catalysed by 5'-nucleotidase: EYS05_11300.
Step 3: From the substrate of step 1: AMP => Adenosine. AMP + H2O <=> Adenosine + Orthophosphate (R00183, EC 3.1.3.5). Catalysed by 5'-nucleotidase: EYS05_11300.
Step 4: Adenosine => Inosine. Adenosine + H2O <=> Inosine + Ammonia (R01560, EC 3.5.4.4). Catalysed by adenosine deaminase: add (EYS05_15465); purine-nucleoside/S-methyl-5'-thioadenosine phosphorylase / adenosine deaminase: pgeF (EYS05_16790).
Step 5: Inosine <=> Hypoxanthine. Inosine + Orthophosphate <=> Hypoxanthine + alpha-D-Ribose 1-phosphate (R01863, EC 2.4.2.1). Catalysed by purine-nucleoside phosphorylase: EYS05_07315; purine-nucleoside/S-methyl-5'-thioadenosine phosphorylase / adenosine deaminase: pgeF.
Step 6: Hypoxanthine => Xanthine. Reaction R01768 or R01769. No gene is listed for this step.
Step 7: Xanthine => Urate. Reaction R02103 or R02107. No gene is listed for this step.

[Adenine ribonucleotide biosynthesis, IMP => ADP,ATP (module M00049, partly present)]
Step 1: IMP => N6-(1,2-Dicarboxyethyl)-AMP. GTP + IMP + L-Aspartate <=> GDP + Orthophosphate + N6-(1,2-Dicarboxyethyl)-AMP (R01135, EC 6.3.4.4). Catalysed by adenylosuccinate synthase: EYS05_11500.
Step 2: N6-(1,2-Dicarboxyethyl)-AMP => AMP. N6-(1,2-Dicarboxyethyl)-AMP <=> Fumarate + AMP (R01083, EC 4.3.2.2). Catalysed by adenylosuccinate lyase: EYS05_11495.
Step 3: AMP <=> ADP. ATP + AMP <=> 2 ADP (R00127, EC 2.7.4.3). Catalysed by adenylate kinase: EYS05_10680.
Step 4: ADP <=> ATP. Reaction R00331. No gene is listed for this step.

[Guanine ribonucleotide degradation, GMP => Urate (module M00959, partly present)]
Step 1: GMP => Guanosine. GMP + H2O <=> Guanosine + Orthophosphate (R01227, EC 3.1.3.5). Catalysed by 5'-nucleotidase: EYS05_11300.
Step 2: Guanosine <=> Guanine. Guanosine + Orthophosphate <=> Guanine + alpha-D-Ribose 1-phosphate (R02147, EC 2.4.2.1). Catalysed by purine-nucleoside phosphorylase: EYS05_07315; purine-nucleoside/S-methyl-5'-thioadenosine phosphorylase / adenosine deaminase: pgeF.
Step 3: Guanine => Xanthine. Reaction R01676. No gene is listed for this step.
Step 4: Xanthine => Urate. Reaction R02103 or R02107. No gene is listed for this step.

[Further reactions]
D-Ribose 5-phosphate => 5-Phospho-alpha-D-ribose 1-diphosphate. ATP + D-Ribose 5-phosphate <=> AMP + 5-Phospho-alpha-D-ribose 1-diphosphate (R01049, EC 2.7.6.1). Catalysed by ribose-phosphate pyrophosphokinase: EYS05_03795, EYS05_16785.
1-(5'-Phosphoribosyl)-5-amino-4-imidazolecarboxamide <=> 5-Amino-4-imidazolecarboxyamide. 1-(5'-Phosphoribosyl)-5-amino-4-imidazolecarboxamide + Diphosphate <=> 5-Amino-4-imidazolecarboxyamide + 5-Phospho-alpha-D-ribose 1-diphosphate (R04378, EC 2.4.2.7). Catalysed by adenine phosphoribosyltransferase: EYS05_13750.
Adenine => Hypoxanthine. Adenine + H2O <=> Hypoxanthine + Ammonia (R01244, EC 3.5.4.2). Catalysed by adenine deaminase: EYS05_12780.
Hypoxanthine => IMP. IMP + Diphosphate <=> Hypoxanthine + 5-Phospho-alpha-D-ribose 1-diphosphate (R01132, EC 2.4.2.8). Catalysed by hypoxanthine phosphoribosyltransferase: hpt (EYS05_11615).
Adenine <=> Deoxyadenosine. Deoxyadenosine + Orthophosphate <=> Adenine + 2-Deoxy-D-ribose 1-phosphate (R02557, EC 2.4.2.1). Catalysed by purine-nucleoside phosphorylase: EYS05_07315.
dAMP <=> dADP. ATP + dAMP <=> ADP + dADP (R01547, EC 2.7.4.3). Catalysed by adenylate kinase: EYS05_10680.
dAMP <=> Deoxyadenosine. dAMP + H2O <=> Deoxyadenosine + Orthophosphate (R02088, EC 3.1.3.5). Catalysed by 5'-nucleotidase: EYS05_11300.
Deoxyadenosine => Deoxyinosine. Deoxyadenosine + H2O <=> Deoxyinosine + Ammonia (R02556, EC 3.5.4.4). Catalysed by adenosine deaminase: add.
Deoxyinosine <=> Hypoxanthine. Deoxyinosine + Orthophosphate <=> Hypoxanthine + 2-Deoxy-D-ribose 1-phosphate (R02748, EC 2.4.2.1). Catalysed by purine-nucleoside phosphorylase: EYS05_07315.
AMP <=> Adenine. AMP + Diphosphate <=> Adenine + 5-Phospho-alpha-D-ribose 1-diphosphate (R00190, EC 2.4.2.7). Catalysed by adenine phosphoribosyltransferase: EYS05_13750.
Adenosine <=> Adenine. Adenosine + Orthophosphate <=> Adenine + alpha-D-Ribose 1-phosphate (R01561, EC 2.4.2.1). Catalysed by purine-nucleoside phosphorylase: EYS05_07315; purine-nucleoside/S-methyl-5'-thioadenosine phosphorylase / adenosine deaminase: pgeF.
Xanthine => Xanthosine 5'-phosphate. Xanthosine 5'-phosphate + Diphosphate <=> Xanthine + 5-Phospho-alpha-D-ribose 1-diphosphate (R02142, EC 2.4.2.22, 2.4.2.8). Catalysed by hypoxanthine phosphoribosyltransferase: hpt; xanthine phosphoribosyltransferase: EYS05_10770.
Xanthosine 5'-phosphate => Xanthosine. Xanthosine 5'-phosphate + H2O <=> Xanthosine + Orthophosphate (R02719, EC 3.1.3.5). Catalysed by 5'-nucleotidase: EYS05_11300.
Xanthosine <=> Xanthine. Xanthosine + Orthophosphate <=> Xanthine + alpha-D-Ribose 1-phosphate (R02297, EC 2.4.2.1). Catalysed by purine-nucleoside phosphorylase: EYS05_07315.
Carbamoyl phosphate => HCO3- + Ammonia. ATP + Ammonia + HCO3- <=> ADP + Carbamoyl phosphate + H2O (R00150, EC 2.7.2.2). Catalysed by carbamate kinase: EYS05_09310.
P1,P4-Bis(5'-adenosyl)tetraphosphate => ADP. P1,P4-Bis(5'-adenosyl)tetraphosphate + H2O <=> 2 ADP (R00125, EC 3.6.1.41). Catalysed by bis(5'-nucleosyl)-tetraphosphatase (symmetrical): EYS05_16145.
ATP => ADP. ATP + H2O <=> ADP + Orthophosphate (R00086, EC 3.6.1.15). Catalysed by nucleoside-triphosphatase: EYS05_07690.
ATP => dATP. ATP + Formate <=> dATP + CO2 + H2O (R11634, EC 1.1.98.6). Catalysed by ribonucleoside-triphosphate reductase (formate): EYS05_09250, nrdD (EYS05_09305).
Guanine => GMP. GMP + Diphosphate <=> Guanine + 5-Phospho-alpha-D-ribose 1-diphosphate (R01229, EC 2.4.2.22, 2.4.2.8). Catalysed by hypoxanthine phosphoribosyltransferase: hpt; xanthine phosphoribosyltransferase: EYS05_10770.
dGTP => dGMP. dGTP + H2O <=> dGMP + Diphosphate (R01855, EC 3.6.1.-). Catalysed by XTP/dITP diphosphohydrolase: EYS05_09875.
dGMP <=> Deoxyguanosine. dGMP + H2O <=> Deoxyguanosine + Orthophosphate (R01968, EC 3.1.3.5). Catalysed by 5'-nucleotidase: EYS05_11300.
dGMP <=> dGDP. ATP + dGMP <=> ADP + dGDP (R02090, EC 2.7.4.8). Catalysed by guanylate kinase: EYS05_06690, EYS05_16245.
N6-Succino-2-amino-2'-deoxyadenylate => dZMP. N6-Succino-2-amino-2'-deoxyadenylate <=> dZMP + Fumarate (R12851, EC 4.3.2.2). Catalysed by adenylosuccinate lyase: EYS05_11495.
dZMP => dZDP. dZMP + ATP <=> dZDP + ADP (R12852, EC 2.7.4.8). Catalysed by guanylate kinase: EYS05_06690, EYS05_16245.
Deoxyguanosine <=> Guanine. Deoxyguanosine + Orthophosphate <=> Guanine + 2-Deoxy-D-ribose 1-phosphate (R01969, EC 2.4.2.1). Catalysed by purine-nucleoside phosphorylase: EYS05_07315.
dGTP => Deoxyguanosine. dGTP + H2O <=> Deoxyguanosine + Triphosphate (R01856, EC 3.1.5.1). Catalysed by dGTPase: EYS05_00655.
GTP => Guanosine 3'-diphosphate 5'-triphosphate. ATP + GTP <=> AMP + Guanosine 3'-diphosphate 5'-triphosphate (R00429, EC 2.7.6.5). Catalysed by GTP diphosphokinase / guanosine-3',5'-bis(diphosphate) 3'-diphosphatase: EYS05_13755; GTP pyrophosphokinase: EYS05_02180, EYS05_14500, EYS05_15250.
Guanosine 3'-diphosphate 5'-triphosphate <=> Guanosine 3',5'-bis(diphosphate). Guanosine 3'-diphosphate 5'-triphosphate + H2O <=> Guanosine 3',5'-bis(diphosphate) + Orthophosphate (R03409, EC 3.6.1.11, 3.6.1.40). Catalysed by exopolyphosphatase / guanosine-5'-triphosphate,3'-diphosphate pyrophosphatase: EYS05_00580.
Guanosine 3',5'-bis(diphosphate) <=> GDP. Guanosine 3',5'-bis(diphosphate) + H2O <=> GDP + Diphosphate (R00336, EC 3.1.7.2). Catalysed by GTP diphosphokinase / guanosine-3',5'-bis(diphosphate) 3'-diphosphatase: EYS05_13755.
GTP => dGTP. GTP + Formate <=> dGTP + CO2 + H2O (R11633, EC 1.1.98.6). Catalysed by ribonucleoside-triphosphate reductase (formate): EYS05_09250, nrdD.
ITP => IMP. ITP + H2O <=> IMP + Diphosphate (R00720, EC 3.6.1.66). Catalysed by XTP/dITP diphosphohydrolase: EYS05_09875.
ADP-ribose => D-Ribose 5-phosphate. ADP-ribose + H2O <=> AMP + D-Ribose 5-phosphate (R01054, EC 3.6.1.13, 3.6.1.-). Catalysed by ADP-ribose diphosphatase: EYS05_08715.
alpha-D-Ribose 1-phosphate <=> D-Ribose 5-phosphate (R01057, EC 5.4.2.2, 5.4.2.7). Catalysed by phosphoglucomutase: EYS05_11580; phosphopentomutase: EYS05_07320.
XTP => Xanthosine 5'-phosphate. XTP + H2O <=> Xanthosine 5'-phosphate + Diphosphate (R02720, EC 3.6.1.66). Catalysed by XTP/dITP diphosphohydrolase: EYS05_09875.
dITP => 2'-Deoxyinosine 5'-phosphate. dITP + H2O <=> 2'-Deoxyinosine 5'-phosphate + Diphosphate (R03531, EC 3.6.1.66). Catalysed by XTP/dITP diphosphohydrolase: EYS05_09875.
Sulfate => Adenylyl sulfate. ATP + Sulfate <=> Diphosphate + Adenylyl sulfate (R00529, EC 2.7.7.4). Catalysed by sulfate adenylyltransferase subunit 1: EYS05_06465; sulfate adenylyltransferase subunit 2: cysD (EYS05_06470).

[Modules complete in this genome]
PRPP biosynthesis, ribose-5P => PRPP (M00005)
